Organism: Salvia bowleyana
Source: MapMan bin assignment (PLAZA 5.0)

Genes assigned to this bin (1):
- SalBow1G6014

MapMan bin: RNA biosynthesis > RNA polymerase II-dependent transcription > transcription co-activation > TFIId complex > component TAF15
Identifier: 15.3.4.2.10
Parent bin: RNA biosynthesis > RNA polymerase II-dependent transcription > transcription co-activation > TFIId complex
